XMP biosynthesis via de novo pathway in Nereida ignava

Class: Purine metabolism. Proteins placed by automatic annotation (unreviewed entries).

Sub-pathway: XMP from IMP
Step 1 of 1: IMP dehydrogenase (EC 1.1.1.205). Genes: guaB_1 (NIG5292_00223, A0A0U1NHJ5)
  IMP + NAD(+) + H2O = XMP + NADH + H(+) [RHEA:11708]
